Glycerol fermentation in Ustilago hordei

Class: Polyol metabolism. Proteins placed by automatic annotation (unreviewed entries).

Sub-pathway: glycerone phosphate from glycerol (oxidative route)
Step 2 of 2: glycerone kinase (EC 2.7.1.29); triokinase (EC 2.7.1.28). Genes: UHOR_00173 (I2G3T1)
  dihydroxyacetone + ATP = dihydroxyacetone phosphate + ADP + H(+) [RHEA:15773]
  D-glyceraldehyde + ATP = D-glyceraldehyde 3-phosphate + ADP + H(+) [RHEA:13941]
